L-leucine biosynthesis in Deinococcus phoenicis

Class: Amino-acid biosynthesis. Proteins placed by automatic annotation (unreviewed entries).

Sub-pathway: L-leucine from 3-methyl-2-oxobutanoate
Step 1 of 4: 2-isopropylmalate synthase (EC 2.3.3.13). Genes: leuA (DEIPH_ctg040orf0069, A0A016QNQ3)
  3-methyl-2-oxobutanoate + acetyl-CoA + H2O = (2S)-2-isopropylmalate + CoA + H(+) [RHEA:21524]
Step 2 of 4: 3-isopropylmalate dehydratase (EC 4.2.1.33). Genes: leuD (DEIPH_ctg079orf0006, A0A016QL88), leuC (DEIPH_ctg079orf0002, A0A016QLI5), leuC (DEIPH_ctg033orf0061, A0A016QNU0)
  (2R,3S)-3-isopropylmalate = (2S)-2-isopropylmalate [RHEA:32287]
Step 3 of 4: 3-isopropylmalate dehydrogenase (EC 1.1.1.85). Genes: leuB (DEIPH_ctg079orf0007, A0A016QKQ4)
  (2R,3S)-3-isopropylmalate + NAD(+) = 4-methyl-2-oxopentanoate + CO2 + NADH [RHEA:32271]
Step 4 of 4: branched-chain-amino-acid transaminase (EC 2.6.1.42). Genes: DEIPH_ctg020orf0003 (A0A016QR37)
  L-leucine + 2-oxoglutarate = 4-methyl-2-oxopentanoate + L-glutamate [RHEA:18321]
  L-isoleucine + 2-oxoglutarate = (S)-3-methyl-2-oxopentanoate + L-glutamate [RHEA:24801]
  L-valine + 2-oxoglutarate = 3-methyl-2-oxobutanoate + L-glutamate [RHEA:24813]
